Pyridoxal 5'-phosphate salvage in Pontivivens ytuae

Class: Cofactor metabolism. Proteins placed by automatic annotation (unreviewed entries).

Sub-pathway: pyridoxal 5'-phosphate from pyridoxine 5'-phosphate
Step 1 of 1: pyridoxal 5'-phosphate synthase (EC 1.4.3.5). Genes: pdxH (I0K15_01765, A0A7S9QFB4)
  pyridoxine 5'-phosphate + O2 = pyridoxal 5'-phosphate + H2O2 [RHEA:15149]
  pyridoxamine 5'-phosphate + O2 + H2O = pyridoxal 5'-phosphate + H2O2 + NH4(+) [RHEA:15817]
